Organism: Aquilegia oxysepala
Source: MapMan bin assignment (PLAZA 5.0)

CCB maturation system (4):
Aqoxy3G03167, Aqoxy3G04277, Aqoxy5G03069, Aqoxy7G00441

CCS maturation system (2):
Aqoxy5G01712, Aqoxy4G01398

Factor (1):
Aqoxy1G00332

Factor (1):
Aqoxy3G00539

Factor (1):
Aqoxy6G00958

Factor (1):
Aqoxy1G00082

MapMan bin: Photosynthesis > photophosphorylation > cytochrome b6/f complex > assembly
Identifier: 1.1.2.9
Parent bin: Photosynthesis > photophosphorylation > cytochrome b6/f complex
Child terms with annotated genes: Photosynthesis > photophosphorylation > cytochrome b6/f complex > assembly > CCB cytochrome b6 maturation system (system IV) (4); Photosynthesis > photophosphorylation > cytochrome b6/f complex > assembly > CCS cytochrome f/c6 maturation system (system II) (2); Photosynthesis > photophosphorylation > cytochrome b6/f complex > assembly > assembly factor (HCF153) (1); Photosynthesis > photophosphorylation > cytochrome b6/f complex > assembly > assembly factor (HCF222) (1); Photosynthesis > photophosphorylation > cytochrome b6/f complex > assembly > assembly factor (HCF164) (1); Photosynthesis > photophosphorylation > cytochrome b6/f complex > assembly > assembly factor (DAC) (1)
